Propanoate degradation in Peribacillus simplex

Class: Organic acid metabolism. Proteins placed by automatic annotation (unreviewed entries).

Member: methylisocitrate lyase (EC 4.1.3.30). Genes: AS888_08865 (A0A109MU18)
  (2S,3R)-3-hydroxybutane-1,2,3-tricarboxylate = pyruvate + succinate [RHEA:16809]
